Protein lipoylation via endogenous pathway in Theobroma cacao

Class: Protein modification. Proteins placed by automatic annotation (unreviewed entries).

Sub-pathway: protein N(6)-(lipoyl)lysine from octanoyl-[acyl-carrier-protein]
Step 2 of 2: lipoyl synthase (EC 2.8.1.8). Genes: TCM_007985 (A0A061E2U1), LIP1P (TCM_007646, A0A061E9P0), LIP1 (TCM_007985, A0A061EAP2)
  [[Fe-S] cluster scaffold protein carrying a second [4Fe-4S](2+) cluster] + N(6)-octanoyl-L-lysyl-[protein] + 2 oxidized [2Fe-2S]-[ferredoxin] + 2 S-adenosyl-L-methionine + 4 H(+) = [[Fe-S] cluster scaffold protein] + N(6)-[(R)-dihydrolipoyl]-L-lysyl-[protein] + 4 Fe(3+) + 2 hydrogen sulfide + 2 5'-deoxyadenosine + 2 L-methionine + 2 reduced [2Fe-2S]-[ferredoxin] [RHEA:16585]

Not placed at a step:
Other members. Genes: TCM_033964 (A0A061FCQ5), TCM_040409 (A0A061GSI9)
